LPS lipid A biosynthesis in Nitritalea halalkaliphila LW7

Class: Bacterial outer membrane biogenesis. Proteins placed by automatic annotation (unreviewed entries).

Member: UDP-3-O-(3-hydroxymyristoyl)glucosamine N-acyltransferase (EC 2.3.1.191). Genes: lpxD (A3SI_12504, I5C1H0)
  a UDP-3-O-[(3R)-3-hydroxyacyl]-alpha-D-glucosamine + a (3R)-hydroxyacyl-[ACP] = a UDP-2-N,3-O-bis[(3R)-3-hydroxyacyl]-alpha-D-glucosamine + holo-[ACP] + H(+) [RHEA:53836]
